Serine biosynthesis in Thermoflexus hugenholtzii

Genome GCF_018771565.1 (Chloroflexota); 3 of 4 orthologous groups present.

- SerA, Phosphoglycerate dehydrogenase (COG0111; EC 1.1.1.95): KNN16_RS03915 (WP_303899038.1, 336 aa), KNN16_RS04235 (WP_299288739.1, 534 aa), KNN16_RS12350 (WP_299284220.1, 340 aa)
  (2R)-3-phosphoglycerate + NAD(+) = 3-phosphooxypyruvate + NADH + H(+)
- SerB, Phosphoserine phosphatase (COG0560; EC 3.1.3.3): KNN16_RS04245 (WP_303899167.1, 276 aa), KNN16_RS10365 (WP_299288718.1, 222 aa)
  (1) O-phospho-L-serine + H2O = L-serine + phosphate. (2) O-phospho-D-serine + H2O = D-serine + phosphate
- GlyA, Glycine/serine hydroxymethyltransferase (COG0112; EC 2.1.2.1): KNN16_RS11660 (WP_303897099.1, 1057 aa)
  (6R)-5,10-methylene-5,6,7,8-tetrahydrofolate + glycine + H2O = (6S)-5,6,7,8-tetrahydrofolate + L-serine
Not found in this genome: SerC (COG1932)
